A KEGG organism pathway
Organism: Pectobacterium araliae (Prokaryotes > Bacteria > Enterobacteria > Pectobacterium)
Projected from a reference pathway through KEGG orthologs, so not all of it need apply to this organism.
Only part of this genome's gene assignments is listed here.

## Reaction sequence 1 (genes listed for only part of it)
1) 5-Phospho-alpha-D-ribose 1-diphosphate + L-Glutamine => 5-Phosphoribosylamine. 5-Phosphoribosylamine + Diphosphate + L-Glutamate <=> L-Glutamine + 5-Phospho-alpha-D-ribose 1-diphosphate + H2O (R01072, EC 2.4.2.14). Catalysed by amidophosphoribosyltransferase: purF (PEC302110_26350).
2) 5-Phosphoribosylamine => 5'-Phosphoribosylglycinamide. ATP + 5-Phosphoribosylamine + Glycine <=> ADP + Orthophosphate + 5'-Phosphoribosylglycinamide (R04144, EC 6.3.4.13). Catalysed by phosphoribosylamine---glycine ligase: purD (PEC302110_37450).
3) 5'-Phosphoribosylglycinamide => 5'-Phosphoribosyl-N-formylglycinamide. 10-Formyltetrahydrofolate + 5'-Phosphoribosylglycinamide <=> Tetrahydrofolate + 5'-Phosphoribosyl-N-formylglycinamide (R04325, EC 2.1.2.2). Catalysed by phosphoribosylglycinamide formyltransferase 1: purN (PEC302110_11050). Alternatively: Formate + ATP + 5'-Phosphoribosylglycinamide <=> ADP + Orthophosphate + 5'-Phosphoribosyl-N-formylglycinamide (R06974, EC 6.3.1.21). Catalysed by phosphoribosylglycinamide formyltransferase 2: purT (PEC302110_18340).
4) 5'-Phosphoribosyl-N-formylglycinamide => 2-(Formamido)-N1-(5'-phosphoribosyl)acetamidine. ATP + 5'-Phosphoribosyl-N-formylglycinamide + L-Glutamine + H2O <=> ADP + Orthophosphate + 2-(Formamido)-N1-(5'-phosphoribosyl)acetamidine + L-Glutamate (R04463, EC 6.3.5.3). Catalysed by phosphoribosylformylglycinamidine synthase: purL (PEC302110_28500).
5) 2-(Formamido)-N1-(5'-phosphoribosyl)acetamidine => Aminoimidazole ribotide. ATP + 2-(Formamido)-N1-(5'-phosphoribosyl)acetamidine <=> ADP + Orthophosphate + Aminoimidazole ribotide (R04208, EC 6.3.3.1). Catalysed by phosphoribosylformylglycinamidine cyclo-ligase: purM (PEC302110_11060).
6) Aminoimidazole ribotide => 5-Carboxyamino-1-(5-phospho-D-ribosyl)imidazole. ATP + Aminoimidazole ribotide + HCO3- <=> ADP + Orthophosphate + 5-Carboxyamino-1-(5-phospho-D-ribosyl)imidazole (R07404, EC 6.3.4.18). Catalysed by 5-(carboxyamino)imidazole ribonucleotide synthase: purK (PEC302110_27540).
7) 5-Carboxyamino-1-(5-phospho-D-ribosyl)imidazole <=> 1-(5-Phospho-D-ribosyl)-5-amino-4-imidazolecarboxylate (R07405, EC 5.4.99.18). Catalysed by 5-(carboxyamino)imidazole ribonucleotide mutase: purE (PEC302110_27530).
8) 1-(5-Phospho-D-ribosyl)-5-amino-4-imidazolecarboxylate <=> 1-(5'-Phosphoribosyl)-5-amino-4-(N-succinocarboxamide)-imidazole. Reaction R04591.
9) 1-(5'-Phosphoribosyl)-5-amino-4-(N-succinocarboxamide)-imidazole <=> 1-(5'-Phosphoribosyl)-5-amino-4-imidazolecarboxamide. 1-(5'-Phosphoribosyl)-5-amino-4-(N-succinocarboxamide)-imidazole <=> Fumarate + 1-(5'-Phosphoribosyl)-5-amino-4-imidazolecarboxamide (R04559, EC 4.3.2.2). Catalysed by adenylosuccinate lyase: purB_2 (PEC302110_18660).
10) 1-(5'-Phosphoribosyl)-5-amino-4-imidazolecarboxamide => 1-(5'-Phosphoribosyl)-5-formamido-4-imidazolecarboxamide. 10-Formyltetrahydrofolate + 1-(5'-Phosphoribosyl)-5-amino-4-imidazolecarboxamide <=> Tetrahydrofolate + 1-(5'-Phosphoribosyl)-5-formamido-4-imidazolecarboxamide (R04560, EC 2.1.2.3). Catalysed by phosphoribosylaminoimidazolecarboxamide formyltransferase / IMP cyclohydrolase: purH (PEC302110_37440).
11) 1-(5'-Phosphoribosyl)-5-formamido-4-imidazolecarboxamide <=> IMP. IMP + H2O <=> 1-(5'-Phosphoribosyl)-5-formamido-4-imidazolecarboxamide (R01127, EC 3.5.4.10). Catalysed by phosphoribosylaminoimidazolecarboxamide formyltransferase / IMP cyclohydrolase: purH.

## Reaction sequence 2
1) IMP => Xanthosine 5'-phosphate. IMP + NAD+ + H2O <=> Xanthosine 5'-phosphate + NADH + H+ (R01130, EC 1.1.1.205). Catalysed by IMP dehydrogenase: guaB (PEC302110_28020).
2) Xanthosine 5'-phosphate => GMP. ATP + Xanthosine 5'-phosphate + Ammonia <=> AMP + Diphosphate + GMP (R01230, EC 6.3.5.2). Catalysed by GMP synthase (glutamine-hydrolysing): guaA (PEC302110_28010). Alternatively: ATP + Xanthosine 5'-phosphate + L-Glutamine + H2O <=> AMP + Diphosphate + GMP + L-Glutamate (R01231, EC 6.3.5.2). Catalysed by GMP synthase (glutamine-hydrolysing): guaA.
3) GMP <=> GDP. ATP + GMP <=> ADP + GDP (R00332, EC 2.7.4.8). Catalysed by guanylate kinase: gmk (PEC302110_40290).
4) GDP <=> GTP. ATP + GDP <=> ADP + GTP (R00330, EC 2.7.4.6). Catalysed by nucleoside-diphosphate kinase: ndk (PEC302110_28160).

## Reaction sequence 3
1) ADP => dADP. dADP + Thioredoxin disulfide + H2O <=> Thioredoxin + ADP (R02017, EC 1.17.4.1). Catalysed by ribonucleoside-diphosphate reductase alpha chain: nrdA (PEC302110_10790), nrdE (PEC302110_29240); ribonucleoside-diphosphate reductase beta chain: nrdB (PEC302110_10780), nrdF (PEC302110_29250).
2) dADP <=> dATP. ATP + dADP <=> ADP + dATP (R01137, EC 2.7.4.6). Catalysed by nucleoside-diphosphate kinase: ndk.
3) New starting compound: GDP => dGDP. dGDP + Thioredoxin disulfide + H2O <=> GDP + Thioredoxin (R02019, EC 1.17.4.1). Catalysed by ribonucleoside-diphosphate reductase alpha chain: nrdA, nrdE; ribonucleoside-diphosphate reductase beta chain: nrdB, nrdF.
4) dGDP <=> dGTP. ATP + dGDP <=> ADP + dGTP (R01857, EC 2.7.4.6). Catalysed by nucleoside-diphosphate kinase: ndk.
5) New starting compound: CDP => dCDP. dCDP + Thioredoxin disulfide + H2O <=> Thioredoxin + CDP (R02024, EC 1.17.4.1). Catalysed by ribonucleoside-diphosphate reductase alpha chain: nrdA, nrdE; ribonucleoside-diphosphate reductase beta chain: nrdB, nrdF.
6) dCDP => dCTP. ATP + dCDP <=> ADP + dCTP (R02326, EC 2.7.4.6). Catalysed by nucleoside-diphosphate kinase: ndk.
7) New starting compound: UDP => dUDP. dUDP + Thioredoxin disulfide + H2O <=> Thioredoxin + UDP (R02018, EC 1.17.4.1). Catalysed by ribonucleoside-diphosphate reductase alpha chain: nrdA, nrdE; ribonucleoside-diphosphate reductase beta chain: nrdB, nrdF.
8) dUDP => dUTP. ATP + dUDP <=> ADP + dUTP (R02331, EC 2.7.4.6). Catalysed by nucleoside-diphosphate kinase: ndk.

## Reaction sequence 4 (genes listed for only part of it)
1) IMP => N6-(1,2-Dicarboxyethyl)-AMP. Reaction R01135.
2) N6-(1,2-Dicarboxyethyl)-AMP => AMP. N6-(1,2-Dicarboxyethyl)-AMP <=> Fumarate + AMP (R01083, EC 4.3.2.2). Catalysed by adenylosuccinate lyase: purB_2.
3) AMP <=> ADP. ATP + AMP <=> 2 ADP (R00127, EC 2.7.4.3). Catalysed by adenylate kinase: adk (PEC302110_10630).
4) ADP <=> ATP. ATP + NDP <=> ADP + Nucleoside triphosphate (R00331, EC 2.7.4.6). Catalysed by nucleoside-diphosphate kinase: ndk.

## Reaction sequence 5 (genes listed for only part of it)
1) AMP => IMP. Reaction R00181.
2) IMP => Inosine. IMP + H2O <=> Inosine + Orthophosphate (R01126, EC 3.1.3.5, 3.1.3.-). Catalysed by 5'-nucleotidase / UDP-sugar diphosphatase: ushA (PEC302110_10660); GMP/IMP 5'-nucleotidase: yrfG (PEC302110_02720).
3) From the substrate of step 1: AMP => Adenosine. AMP + H2O <=> Adenosine + Orthophosphate (R00183, EC 3.1.3.5). Catalysed by 5'-nucleotidase / UDP-sugar diphosphatase: ushA.
4) Adenosine => Inosine. Adenosine + H2O <=> Inosine + Ammonia (R01560, EC 3.5.4.4). Catalysed by adenosine deaminase: add (PEC302110_20290); purine-nucleoside/S-methyl-5'-thioadenosine phosphorylase / adenosine deaminase: yfiH (PEC302110_29420).
5) Inosine <=> Hypoxanthine. Inosine + Orthophosphate <=> Hypoxanthine + alpha-D-Ribose 1-phosphate (R01863, EC 2.4.2.1). Catalysed by purine-nucleoside phosphorylase: deoD (PEC302110_06380); purine-nucleoside/S-methyl-5'-thioadenosine phosphorylase / adenosine deaminase: yfiH; purine/pyrimidine-nucleoside phosphorylase: ppnP (PEC302110_09770).
6) Hypoxanthine => Xanthine. Reaction R01768 or R01769.
7) Xanthine => Urate. Reaction R02103 or R02107.

## Reaction sequence 6 (genes listed for only part of it)
1) GMP => Guanosine. GMP + H2O <=> Guanosine + Orthophosphate (R01227, EC 3.1.3.5, 3.1.3.-). Catalysed by 5'-nucleotidase / UDP-sugar diphosphatase: ushA; GMP/IMP 5'-nucleotidase: yrfG.
2) Guanosine <=> Guanine. Guanosine + Orthophosphate <=> Guanine + alpha-D-Ribose 1-phosphate (R02147, EC 2.4.2.1). Catalysed by purine-nucleoside phosphorylase: deoD; purine-nucleoside/S-methyl-5'-thioadenosine phosphorylase / adenosine deaminase: yfiH; purine/pyrimidine-nucleoside phosphorylase: ppnP.
3) Guanine => Xanthine. Reaction R01676.
4) Xanthine => Urate. Reaction R02103 or R02107.

## Further reactions
  D-Ribose 5-phosphate => 5-Phospho-alpha-D-ribose 1-diphosphate. ATP + D-Ribose 5-phosphate <=> AMP + 5-Phospho-alpha-D-ribose 1-diphosphate (R01049, EC 2.7.6.1). Catalysed by ribose-phosphate pyrophosphokinase: prs (PEC302110_20800).
  1-(5'-Phosphoribosyl)-5-amino-4-imidazolecarboxamide <=> 5-Amino-4-imidazolecarboxyamide. 1-(5'-Phosphoribosyl)-5-amino-4-imidazolecarboxamide + Diphosphate <=> 5-Amino-4-imidazolecarboxyamide + 5-Phospho-alpha-D-ribose 1-diphosphate (R04378, EC 2.4.2.7). Catalysed by adenine phosphoribosyltransferase: apt (PEC302110_10580).
  AMP => Adenine. AMP + H2O <=> Adenine + D-Ribose 5-phosphate (R00182, EC 3.2.2.4). Catalysed by AMP nucleosidase: amn (PEC302110_13930); pyrimidine/purine-5'-nucleotide nucleosidase: ppnN (PEC302110_09100).
  Hypoxanthine => IMP. IMP + Diphosphate <=> Hypoxanthine + 5-Phospho-alpha-D-ribose 1-diphosphate (R01132, EC 2.4.2.8). Catalysed by hypoxanthine phosphoribosyltransferase: hpt (PEC302110_29180).
  Adenine <=> Deoxyadenosine. Deoxyadenosine + Orthophosphate <=> Adenine + 2-Deoxy-D-ribose 1-phosphate (R02557, EC 2.4.2.1). Catalysed by purine-nucleoside phosphorylase: deoD.
  dAMP <=> dADP. ATP + dAMP <=> ADP + dADP (R01547, EC 2.7.4.3). Catalysed by adenylate kinase: adk.
  dAMP <=> Deoxyadenosine. dAMP + H2O <=> Deoxyadenosine + Orthophosphate (R02088, EC 3.1.3.5, 3.1.3.89). Catalysed by 5'-deoxynucleotidase: yfbR (PEC302110_26180); 5'-nucleotidase / UDP-sugar diphosphatase: ushA.
  Deoxyadenosine => Deoxyinosine. Deoxyadenosine + H2O <=> Deoxyinosine + Ammonia (R02556, EC 3.5.4.4). Catalysed by adenosine deaminase: add.
  Deoxyinosine <=> Hypoxanthine. Deoxyinosine + Orthophosphate <=> Hypoxanthine + 2-Deoxy-D-ribose 1-phosphate (R02748, EC 2.4.2.1). Catalysed by purine-nucleoside phosphorylase: deoD.
  AMP <=> Adenine. AMP + Diphosphate <=> Adenine + 5-Phospho-alpha-D-ribose 1-diphosphate (R00190, EC 2.4.2.7). Catalysed by adenine phosphoribosyltransferase: apt.
  Adenosine <=> Adenine. Adenosine + Orthophosphate <=> Adenine + alpha-D-Ribose 1-phosphate (R01561, EC 2.4.2.1). Catalysed by purine-nucleoside phosphorylase: deoD; purine-nucleoside/S-methyl-5'-thioadenosine phosphorylase / adenosine deaminase: yfiH; purine/pyrimidine-nucleoside phosphorylase: ppnP.
  Xanthine => Xanthosine 5'-phosphate. Xanthosine 5'-phosphate + Diphosphate <=> Xanthine + 5-Phospho-alpha-D-ribose 1-diphosphate (R02142, EC 2.4.2.22, 2.4.2.8). Catalysed by hypoxanthine phosphoribosyltransferase: hpt; xanthine phosphoribosyltransferase: gpt (PEC302110_30450).
  Xanthosine 5'-phosphate => Xanthosine. Xanthosine 5'-phosphate + H2O <=> Xanthosine + Orthophosphate (R02719, EC 3.1.3.5). Catalysed by 5'-nucleotidase / UDP-sugar diphosphatase: ushA.
  Xanthosine <=> Xanthine. Xanthosine + Orthophosphate <=> Xanthine + alpha-D-Ribose 1-phosphate (R02297, EC 2.4.2.1). Catalysed by purine-nucleoside phosphorylase: deoD; purine/pyrimidine-nucleoside phosphorylase: ppnP.
  Allantoate => (S)-Ureidoglycine. Allantoate + H2O <=> (S)-Ureidoglycine + Ammonia + CO2 (R02423, EC 3.5.3.9). Catalysed by allantoate deiminase: hpxK (PEC302110_30730).
  Oxamate => Oxalate + Ammonia. Oxamate + H2O <=> Oxalate + Ammonia (R11617, EC 3.5.1.126). Catalysed by oxamate amidohydrolase: hpxW (PEC302110_30800).
  P1,P4-Bis(5'-adenosyl)tetraphosphate => ADP. P1,P4-Bis(5'-adenosyl)tetraphosphate + H2O <=> 2 ADP (R00125, EC 3.6.1.41). Catalysed by bis(5'-nucleosyl)-tetraphosphatase (symmetrical): apaH (PEC302110_05610).
  ATP => AMP. ATP + H2O <=> AMP + Diphosphate (R00087, EC 3.6.1.9). Catalysed by nucleoside triphosphate diphosphatase: mazG (PEC302110_31550).
  ATP => 3',5'-Cyclic AMP. ATP <=> 3',5'-Cyclic AMP + Diphosphate (R00089, EC 4.6.1.1). Catalysed by adenylate cyclase, class 2: cyaB (PEC302110_15740).
  3',5'-Cyclic AMP => AMP. 3',5'-Cyclic AMP + H2O <=> AMP (R00191, EC 3.1.4.53). Catalysed by 3',5'-cyclic-AMP phosphodiesterase: PEC302110_06580, cpdA (PEC302110_36520).
  ATP => dATP. ATP + Formate <=> dATP + CO2 + H2O (R11634, EC 1.1.98.6). Catalysed by ribonucleoside-triphosphate reductase (formate): nrdD (PEC302110_36120).
  Guanine => GMP. GMP + Diphosphate <=> Guanine + 5-Phospho-alpha-D-ribose 1-diphosphate (R01229, EC 2.4.2.22, 2.4.2.8). Catalysed by hypoxanthine phosphoribosyltransferase: hpt; xanthine phosphoribosyltransferase: gpt.
  dGMP <=> Deoxyguanosine. dGMP + H2O <=> Deoxyguanosine + Orthophosphate (R01968, EC 3.1.3.5, 3.1.3.89). Catalysed by 5'-deoxynucleotidase: yfbR; 5'-nucleotidase / UDP-sugar diphosphatase: ushA.
  dGMP <=> dGDP. ATP + dGMP <=> ADP + dGDP (R02090, EC 2.7.4.8). Catalysed by guanylate kinase: gmk.
  N6-Succino-2-amino-2'-deoxyadenylate => dZMP. N6-Succino-2-amino-2'-deoxyadenylate <=> dZMP + Fumarate (R12851, EC 4.3.2.2). Catalysed by adenylosuccinate lyase: purB_2.
  dZMP => dZDP. dZMP + ATP <=> dZDP + ADP (R12852, EC 2.7.4.8). Catalysed by guanylate kinase: gmk.
  dZDP => dZTP. dZDP + ATP <=> dZTP + ADP (R12853, EC 2.7.4.6). Catalysed by nucleoside-diphosphate kinase: ndk.
  Deoxyguanosine <=> Guanine. Deoxyguanosine + Orthophosphate <=> Guanine + 2-Deoxy-D-ribose 1-phosphate (R01969, EC 2.4.2.1). Catalysed by purine-nucleoside phosphorylase: deoD.
  dGTP => Deoxyguanosine. dGTP + H2O <=> Deoxyguanosine + Triphosphate (R01856, EC 3.1.5.1). Catalysed by dGTPase: dgt (PEC302110_28930).
  GTP => GMP. GTP + H2O <=> GMP + Diphosphate (R00426, EC 3.6.1.9). Catalysed by nucleoside triphosphate diphosphatase: mazG.
  GTP => Guanosine 3'-diphosphate 5'-triphosphate. ATP + GTP <=> AMP + Guanosine 3'-diphosphate 5'-triphosphate (R00429, EC 2.7.6.5). Catalysed by GTP pyrophosphokinase: relA (PEC302110_31560); GTP diphosphokinase / guanosine-3',5'-bis(diphosphate) 3'-diphosphatase: spoT (PEC302110_40310).
  Guanosine 3'-diphosphate 5'-triphosphate <=> Guanosine 3',5'-bis(diphosphate). Guanosine 3'-diphosphate 5'-triphosphate + H2O <=> Guanosine 3',5'-bis(diphosphate) + Orthophosphate (R03409, EC 3.6.1.11, 3.6.1.40). Catalysed by exopolyphosphatase / guanosine-5'-triphosphate,3'-diphosphate pyrophosphatase: ppx_1 (PEC302110_01500), ppx_2 (PEC302110_27610).
  Guanosine 3',5'-bis(diphosphate) <=> GDP. Guanosine 3',5'-bis(diphosphate) + H2O <=> GDP + Diphosphate (R00336, EC 3.1.7.2). Catalysed by GTP diphosphokinase / guanosine-3',5'-bis(diphosphate) 3'-diphosphatase: spoT.
  GTP => 3',5'-Cyclic GMP. GTP <=> 3',5'-Cyclic GMP + Diphosphate (R00434, EC 4.6.1.1). Catalysed by adenylate cyclase, class 2: cyaB.
  GTP => dGTP. GTP + Formate <=> dGTP + CO2 + H2O (R11633, EC 1.1.98.6). Catalysed by ribonucleoside-triphosphate reductase (formate): nrdD.
  ITP => IDP. ITP + H2O <=> IDP + Orthophosphate (R00719, EC 3.6.1.73). Catalysed by inosine/xanthosine triphosphatase: yjjX (PEC302110_05260).
  IDP <=> ITP. ATP + IDP <=> ADP + ITP (R00722, EC 2.7.4.6). Catalysed by nucleoside-diphosphate kinase: ndk.
  ITP => IMP. ITP + H2O <=> IMP + Diphosphate (R00720, EC 3.6.1.66, 3.6.1.8). Catalysed by nucleoside triphosphate diphosphatase: mazG.
  ADP-ribose => D-Ribose 5-phosphate. ADP-ribose + H2O <=> AMP + D-Ribose 5-phosphate (R01054, EC 3.6.1.13, 3.6.1.-). Catalysed by ADP-ribose diphosphatase: nudF (PEC302110_36540); ADP compounds hydrolase: nudE (PEC302110_02740).
  alpha-D-Ribose 1-phosphate <=> D-Ribose 5-phosphate (R01057, EC 5.4.2.2, 5.4.2.7). Catalysed by phosphoglucomutase: pgm (PEC302110_11990); phosphopentomutase: deoB (PEC302110_06370).
  dIDP <=> dITP. ATP + dIDP <=> ADP + dITP (R03530, EC 2.7.4.6). Catalysed by nucleoside-diphosphate kinase: ndk.
  2',3'-Cyclic AMP => 3'-AMP. 2',3'-Cyclic AMP + H2O <=> 3'-AMP (R03537, EC 3.1.4.16). Catalysed by 2',3'-cyclic-nucleotide 2'-phosphodiesterase / 3'-nucleotidase: PEC302110_40190.
  3'-AMP => Adenosine. 3'-AMP + H2O <=> Adenosine + Orthophosphate (R01562, EC 3.1.3.6). Catalysed by 2',3'-cyclic-nucleotide 2'-phosphodiesterase / 3'-nucleotidase: PEC302110_40190.
  2',3'-Cyclic GMP => Guanosine 3'-phosphate. 2',3'-Cyclic GMP + H2O <=> Guanosine 3'-phosphate (R05135, EC 3.1.4.16). Catalysed by 2',3'-cyclic-nucleotide 2'-phosphodiesterase / 3'-nucleotidase: PEC302110_40190.
  Guanosine 3'-phosphate => Guanosine. Guanosine 3'-phosphate + H2O <=> Guanosine + Orthophosphate (R02148, EC 3.1.3.6). Catalysed by 2',3'-cyclic-nucleotide 2'-phosphodiesterase / 3'-nucleotidase: PEC302110_40190.
  Sulfate => Adenylyl sulfate. ATP + Sulfate <=> Diphosphate + Adenylyl sulfate (R00529, EC 2.7.7.4). Catalysed by sulfate adenylyltransferase subunit 1: cysN (PEC302110_31210); sulfate adenylyltransferase subunit 2: cysD (PEC302110_31220).
  Adenylyl sulfate => 3'-Phosphoadenylyl sulfate. ATP + Adenylyl sulfate <=> ADP + 3'-Phosphoadenylyl sulfate (R00509, EC 2.7.1.25). Catalysed by adenylylsulfate kinase: cysC (PEC302110_31200).

This pathway is Purine metabolism - Pectobacterium araliae.
KEGG pathway parl00230
Class: Metabolism > Nucleotide metabolism

## Modules complete in this genome
  De novo purine biosynthesis, PRPP + glutamine => IMP (M00048)
  Adenine ribonucleotide biosynthesis, IMP => ADP,ATP (M00049)
  Guanine ribonucleotide biosynthesis, IMP => GDP,GTP (M00050)
  Deoxyribonucleotide biosynthesis, ADP/GDP/CDP/UDP => dATP/dGTP/dCTP/dUTP (M00053)
  PRPP biosynthesis, ribose-5P => PRPP (M00005)
